EMBL GEMs Halarsenatibacter silvermanii SLAS 1: Methylglyoxal Metabolism
Organism: Halarsenatibacter silvermanii SLAS 1
3 reactions and 3 genes.
The model file names no subsystems; reactions are grouped by the subsystem or pathway that their identifiers have in BiGG, VMH, KEGG or MetaCyc, so a group may be only a fragment of its pathway.

1. Hydroxyacylglutathione hydrolase, EC 3.1.2.6
   H2O + (R)-S-Lactoylglutathione => Reduced glutathione + H+ + D-Lactate  (cytosol)
   Genes: WP_089758519.1

2. Methylglyoxal synthase, EC 4.2.3.3
   Dihydroxyacetone phosphate => Methylglyoxal + Phosphate  (cytosol)
   Genes: WP_089758827.1 (can also be spontaneous)

3. Aldose reductase (methylglyoxal), EC 1.1.1.-
   H+ + Methylglyoxal + NADPH => Acetol + NADP+  (cytosol)
   Genes: WP_089762263.1

Genes: WP_089762263.1, WP_089758519.1, WP_089758827.1